IMP biosynthesis via salvage pathway in Glossina pallidipes

Class: Purine metabolism. Proteins placed by automatic annotation (unreviewed entries).

Sub-pathway: IMP from AMP
Step 1 of 1: AMP deaminase (EC 3.5.4.6). Genes: GPAI032869 (A0A1B0A2Z0)
  AMP + H2O + H(+) = IMP + NH4(+) [RHEA:14777]
